Organism: Cenchrus purpureus
Source: MapMan bin assignment (PLAZA 5.0)

Genes assigned to this bin (2):
- GWHGAORA057857
- GWHGAORA028739

MapMan bin: Photosynthesis > photophosphorylation > photosystem II > assembly > assembly factor (HCF136)
Identifier: 1.1.1.3.5
Parent bin: Photosynthesis > photophosphorylation > photosystem II > assembly
